# Porphyrin metabolism - Brevibacterium koreense
KEGG pathway bkr00860
Organism: Brevibacterium koreense (Prokaryotes > Bacteria > Actinomycetota > Brevibacterium)
The steps and any description are KEGG's general ones. This genome's genes are matched to them by orthology.
Class: Metabolism > Metabolism of cofactors and vitamins

[Heme biosynthesis, plants and bacteria, glutamate => heme (module M00121, partly present)]
1. L-Glutamate => L-Glutamyl-tRNA(Glu). tRNA(Glu) + L-Glutamate + ATP <=> L-Glutamyl-tRNA(Glu) + Diphosphate + AMP (R05578, EC 6.1.1.17). Catalysed by glutamyl-tRNA synthetase: gluQRS (AAFP32_07770), gltX (AAFP32_11010).
2. L-Glutamyl-tRNA(Glu) => (S)-4-Amino-5-oxopentanoate. L-Glutamyl-tRNA(Glu) + NADPH + H+ <=> (S)-4-Amino-5-oxopentanoate + tRNA(Glu) + NADP+ (R04109, EC 1.2.1.70). Catalysed by glutamyl-tRNA reductase: hemA (AAFP32_04315).
3. (S)-4-Amino-5-oxopentanoate => 5-Aminolevulinate. 5-Aminolevulinate <=> (S)-4-Amino-5-oxopentanoate (R02272, EC 5.4.3.8). Catalysed by glutamate-1-semialdehyde 2,1-aminomutase: hemL (AAFP32_04335).
4. 5-Aminolevulinate => Porphobilinogen. 2 5-Aminolevulinate <=> Porphobilinogen + 2 H2O (R00036, EC 4.2.1.24). Catalysed by porphobilinogen synthase: hemB (AAFP32_04325).
5. Porphobilinogen => Hydroxymethylbilane. Reaction R00084. No gene is listed for this step.
6. Hydroxymethylbilane => Uroporphyrinogen III. Hydroxymethylbilane <=> Uroporphyrinogen III + H2O (R03165, EC 4.2.1.75). Catalysed by uroporphyrinogen III methyltransferase / synthase: AAFP32_04320.
7. Uroporphyrinogen III => Coproporphyrinogen III. Uroporphyrinogen III <=> Coproporphyrinogen III + 4 CO2 (R03197, EC 4.1.1.37). Catalysed by uroporphyrinogen decarboxylase: hemE (AAFP32_09450).
8. Coproporphyrinogen III => Protoporphyrinogen IX. Reaction R03220 or R06895. No gene is listed for this step.
9. Protoporphyrinogen IX => Protoporphyrin. Protoporphyrinogen IX + 3 Oxygen <=> Protoporphyrin + 3 Hydrogen peroxide (R03222, EC 1.3.3.4). Catalysed by protoporphyrinogen/coproporphyrinogen III oxidase: hemG (AAFP32_09445).
10. Protoporphyrin => Heme. Protoporphyrin + Fe2+ <=> Heme + 2 H+ (R00310, EC 4.98.1.1). Catalysed by protoporphyrin/coproporphyrin ferrochelatase: AAFP32_09550.

[Heme biosynthesis, bacteria, glutamyl-tRNA => coproporphyrin III => heme (module M00926, partly present)]
1. L-Glutamyl-tRNA(Glu) => (S)-4-Amino-5-oxopentanoate. Reaction R04109 (hemA), as in step 2 of module M00121.
2. (S)-4-Amino-5-oxopentanoate => 5-Aminolevulinate. Reaction R02272 (hemL), as in step 3 of module M00121.
3. 5-Aminolevulinate => Porphobilinogen. Reaction R00036 (hemB), as in step 4 of module M00121.
4. Porphobilinogen => Hydroxymethylbilane. Reaction R00084. No gene is listed for this step.
5. Hydroxymethylbilane => Uroporphyrinogen III. Reaction R03165 (AAFP32_04320), as in step 6 of module M00121.
6. Uroporphyrinogen III => Coproporphyrinogen III. Reaction R03197 (hemE), as in step 7 of module M00121.
7. Coproporphyrinogen III => Coproporphyrin III. Coproporphyrinogen III + 3 Oxygen <=> Coproporphyrin III + 3 Hydrogen peroxide (R04178, EC 1.3.3.15). Catalysed by protoporphyrinogen/coproporphyrinogen III oxidase: hemG.
8. Coproporphyrin III => Fe-coproporphyrin III. Fe-coproporphyrin III + 2 H+ <=> Coproporphyrin III + Fe2+ (R11329, EC 4.99.1.9). Catalysed by protoporphyrin/coproporphyrin ferrochelatase: AAFP32_09550.
9. Fe-coproporphyrin III => Heme. Fe-coproporphyrin III + 2 Hydrogen peroxide <=> Heme + 2 CO2 + 4 H2O (R11522, EC 1.3.98.5). Catalysed by hydrogen peroxide-dependent heme synthase: hemQ (AAFP32_09440).

[Further reactions]
- Uroporphyrinogen III => Precorrin 2. 2 S-Adenosyl-L-methionine + Uroporphyrinogen III <=> 2 S-Adenosyl-L-homocysteine + Precorrin 2 (R03194, EC 2.1.1.107). Catalysed by uroporphyrinogen III methyltransferase / synthase: AAFP32_04320.
- Hydrogenobyrinate a,c diamide => Cob(II)yrinate a,c diamide. Hydrogenobyrinate a,c diamide + Cobalt ion + ATP + H2O <=> Cob(II)yrinate a,c diamide + Orthophosphate + ADP + H+ (R05227, EC 6.6.1.2). Catalysed by cobaltochelatase CobS: AAFP32_10215; cobaltochelatase CobT: AAFP32_10210.
- Uroporphyrinogen I => Coproporphyrinogen I. Uroporphyrinogen I <=> Coproporphyrinogen I + 4 CO2 (R04972, EC 4.1.1.37). Catalysed by uroporphyrinogen decarboxylase: hemE.
- Heme => Heme O. Heme + H2O + trans,trans-Farnesyl diphosphate <=> Heme O + Diphosphate (R07411, EC 2.5.1.141). Catalysed by heme o synthase: AAFP32_08665.
- Heme O => Heme A. Heme O + H2O + 2 Acceptor <=> Heme A + 2 Reduced acceptor (R07412, EC 1.17.99.9). Catalysed by heme a synthase: AAFP32_08650.
- Heme => Biliverdin + Fe2+. Heme + 6 Reduced ferredoxin + 3 Oxygen + 6 H+ <=> Biliverdin + Fe2+ + CO + 6 Oxidized ferredoxin + 3 H2O (R11579, EC 1.14.15.20). Catalysed by heme oxygenase (biliverdin-producing, ferredoxin): AAFP32_12290.
